Organism: Eragrostis tef

Inferred computationally, by protein orthology, from the curated rice pathway; names of forms and residue numbers follow that pathway's proteins.

Steps:

Step 1. betaine-aldehyde dehydrogenase
BETALD + NAD+ + H2O => BET + NADH
Takes place in: chloroplast
Catalysed by: Betain aldehyde dehydrogenase, betaine-aldehyde dehydrogenase (NAD+) activity (EC 1.2.1.8)
Where:
  BETALD = betaine aldehyde
  BET = glycine betaine
  Betain aldehyde dehydrogenase = any of Homologues of BADH2, Homologues of BADH1
  Homologues of BADH2 = any of Et_8A_057804, Et_8B_060164
  Homologues of BADH1 = any of Et_7B_053970, Et_7A_051230

Participating genes (4): Et_7A_051230, Et_7B_053970, Et_8A_057804, Et_8B_060164

Pathway: Glycine betaine biosynthesis III
Plant Reactome R-ETE-1119579

Parent pathway: Amino acid biosynthesis